L-valine biosynthesis in Fodinibius roseus

Class: Amino-acid biosynthesis. Proteins placed by automatic annotation (unreviewed entries).

Sub-pathway: L-valine from pyruvate
Step 1 of 4: acetolactate synthase (EC 2.2.1.6). Genes: SAMN05443144_12250 (A0A1M5I708), SAMN05443144_12251 (A0A1M5I8F0)
  2 pyruvate + H(+) = (2S)-2-acetolactate + CO2 [RHEA:25249]
Step 2 of 4: ketol-acid reductoisomerase (NADP(+)) (EC 1.1.1.86); ketol-acid reductoisomerase [NAD(P)(+)] (EC 1.1.1.383). Genes: ilvC (SAMN05443144_12249, A0A1M5I704)
  (2R)-2,3-dihydroxy-3-methylbutanoate + NADP(+) = (2S)-2-acetolactate + NADPH + H(+) [RHEA:22068]
  (2R,3R)-2,3-dihydroxy-3-methylpentanoate + NADP(+) = (S)-2-ethyl-2-hydroxy-3-oxobutanoate + NADPH + H(+) [RHEA:13493]
Step 3 of 4: dihydroxy-acid dehydratase (EC 4.2.1.9). Genes: ilvD (SAMN05443144_12253, A0A1M5I7P8)
  (2R)-2,3-dihydroxy-3-methylbutanoate = 3-methyl-2-oxobutanoate + H2O [RHEA:24809]
  (2R,3R)-2,3-dihydroxy-3-methylpentanoate = (S)-3-methyl-2-oxopentanoate + H2O [RHEA:27694]
Step 4 of 4: branched-chain-amino-acid transaminase (EC 2.6.1.42). Genes: SAMN05443144_11972 (A0A1M5H8L9)
  L-isoleucine + 2-oxoglutarate = (S)-3-methyl-2-oxopentanoate + L-glutamate [RHEA:24801]
  L-leucine + 2-oxoglutarate = 4-methyl-2-oxopentanoate + L-glutamate [RHEA:18321]
  L-valine + 2-oxoglutarate = 3-methyl-2-oxobutanoate + L-glutamate [RHEA:24813]
